Organism: Thermosediminibacter oceani DSM 16646, genome GCF_000144645.1 (Clostridia); 7 of 11 orthologous groups of one pathway present.

- ThiD, Hydroxymethylpyrimidine/phosphomethylpyrimidine kinase (COG0351; EC 2.7.1.49;EC 2.7.4.7): TOCE_RS00105 (WP_013274870.1, 267 aa)
- ThiS, Sulfur carrier protein ThiS (COG2104): TOCE_RS09160 (WP_013276570.1, 65 aa)
- ThiE, Thiamine monophosphate synthase (COG0352; EC 2.5.1.3): TOCE_RS00100 (WP_013274869.1, 212 aa)
- ThiI, Adenylyl- and sulfurtransferase ThiI (COG0301; EC 2.8.1.4): TOCE_RS07360 (WP_013276246.1, 389 aa)
- ThiH, 2-iminoacetate synthase ThiH (COG1060; EC 4.1.99.19): TOCE_RS11470 (WP_013276987.1, 476 aa)
- ThiM, Hydroxyethylthiazole kinase (COG2145; EC 2.7.1.50): TOCE_RS03240 (WP_013275461.1, 265 aa)
- ThiN, Thiamine pyrophosphokinase (COG1564; EC 2.7.6.2): TOCE_RS04130 (WP_013275633.1, 212 aa)
Not found in this genome: ThiC (COG0422), ThiG (COG2022), ThiL (COG0611), ThiR (COG1992)

Pathway or system: Thiamine biosynthesis.
